Organism: Halarcobacter anaerophilus. Proteins placed by automatic annotation (unreviewed entries).

Sub-pathway: (S)-malate from isocitrate
Step 2 of 2: malate synthase (EC 2.3.3.9). Genes: glcB (CRV06_02825, A0A4Q0Y3W4)
  glyoxylate + acetyl-CoA + H2O = (S)-malate + CoA + H(+) [RHEA:18181]

Pathway: glyoxylate cycle (carbohydrate metabolism) in Halarcobacter anaerophilus.
